(R)-pantothenate biosynthesis in Trichoderma arundinaceum

Class: Cofactor biosynthesis. Proteins placed by automatic annotation (unreviewed entries).

Sub-pathway: (R)-pantoate from 3-methyl-2-oxobutanoate
Step 1 of 2: 3-methyl-2-oxobutanoate hydroxymethyltransferase (EC 2.1.2.11). Genes: TARUN_1892 (A0A395NVZ8)
  (6R)-5,10-methylene-5,6,7,8-tetrahydrofolate + 3-methyl-2-oxobutanoate + H2O = 2-dehydropantoate + (6S)-5,6,7,8-tetrahydrofolate [RHEA:11824]

Sub-pathway: (R)-pantothenate from (R)-pantoate and beta-alanine
Step 1 of 1: pantoate--beta-alanine ligase (AMP-forming) (EC 6.3.2.1). Genes: TARUN_5408 (A0A395NL59)
  (R)-pantoate + beta-alanine + ATP = (R)-pantothenate + AMP + diphosphate + H(+) [RHEA:10912]
